L-cysteine biosynthesis in [Actinobacillus] rossii

Class: Amino-acid biosynthesis. Proteins placed by automatic annotation (unreviewed entries).

Sub-pathway: L-cysteine from L-serine
Step 1 of 2: serine O-acetyltransferase (EC 2.3.1.30). Genes: cysE (NCTC10801_00462, A0A380TP79)
  L-serine + acetyl-CoA = O-acetyl-L-serine + CoA [RHEA:24560]
Step 2 of 2: cysteine synthase (EC 2.5.1.47). Genes: cysK (NCTC10801_01149, A0A380TQB1)
  O-acetyl-L-serine + hydrogen sulfide = L-cysteine + acetate [RHEA:14829]
